Organism: Mus musculus (translated from human by orthology)
Evidence: text mining, prediction, high-throughput screens or automatic expansion of pathway diagrams; not curated as such by hand

Text-mined or predicted regulation:
Cdk1 (Cyclin-dependent kinase 1) acts on [this gene product] [NetworKIN; PMID 17570479]
Csnk1a1 acts on [this gene product] [NetworKIN; PMID 17570479]
Egf (Pro-epidermal growth factor) acts on [this gene product] [BEL-Large-Corpus; PMID 17081983]
Gsk3b (Glycogen synthase kinase-3 beta) acts on [this gene product] [NetworKIN; PMID 17570479]
Mapk14 (Mitogen-activated protein kinase 14) acts on [this gene product] [NetworKIN; PMID 17570479]
Prkg1 (cGMP-dependent protein kinase 1) acts on [this gene product] [NetworKIN; PMID 17570479]
Transcription factors without a cited paper, each regulates transcription of [this gene product]: E2f7, Glyr1, Smad5, Tfdp1, Znf318 [ReMap, DoRothEA confidence D]; Ets1, Fos, Foxa1, Stat1 [PAZAR, DoRothEA confidence D]; Nfyb [ENCODE-proximal, IntAct, DoRothEA confidence D]; Rfx5 [ENCODE-proximal, ReMap, DoRothEA confidence D]; Yy1 [ENCODE-proximal]; Znf263 [ENCODE-proximal, PAZAR, DoRothEA confidence D]
Phosphorylation at Ser283 by Mapk14 [KEA; PMID 17570479]
Phosphorylation at Ser1697 by Egf [BEL-Large-Corpus; PMID 17081983]; Csnk1a1 [KEA; PMID 17570479]
Phosphorylation at Ser1723 by Egf [BEL-Large-Corpus; PMID 17081983]; Csnk1a1 [KEA; PMID 17570479]
Phosphorylation at Ser1767 by Prkg1 [KEA; PMID 17570479]
Phosphorylation at Ser1769 by Cdk1 [KEA; PMID 17570479]; Gsk3b [KEA; PMID 17570479]; Mapk14 [KEA; PMID 17570479]
Phosphorylation at Ser1791 by Prkg1 [KEA; PMID 17570479]
Phosphorylation at Ser1794 by Cdk1 [KEA; PMID 17570479]; Gsk3b [KEA; PMID 17570479]; Mapk14 [KEA; PMID 17570479]
Phosphorylation at Ser2014 by Cdk1 [KEA; PMID 17570479]; Mapk14 [KEA; PMID 17570479]
Phosphorylation at Ser2031 by Cdk1 [KEA; PMID 17570479]; Mapk14 [KEA; PMID 17570479]

Target: Son
Identifier: Q9QX47
Protein name: Protein SON